One subsystem of 293424.9 (emmamglass/bacterialvaginosis_interactions), a genome-scale metabolic model of uncultured Gardnerella sp.: 12 reactions and 11 genes.
The model file names no subsystems; reactions are grouped by the subsystem or pathway that their identifiers have in BiGG, VMH, KEGG or MetaCyc, so a group may be only a fragment of its pathway.
Gene identifiers with a prefix, such as gva:HMPREF0424_0680, appear to be sequence matches in KEGG and can belong to other species.

1. Rxnbwi-19.X, EC 2.7.1.23
   ATP + NAD <-> NADP + ADP + H+  (cytosol)
   Genes: gva:HMPREF0424_0680

2. NAD diphosphatase, EC 3.6.1.22, 3.6.1.9
   H2O + NAD -> Nicotinamide ribonucleotide + AMP + 2 H+  (cytosol)
   Genes: poc:NCTC13071_01717

3. Atp:Nicotinamide-Nucleotide Adenylyltransferase, Nucleus, EC 2.7.7.1, 2.7.7.18
   ATP + Nicotinamide ribonucleotide <-> NAD + PPi  (cytosol)
   Genes: gva:HMPREF0424_1016 or mul:MUL_3692

4. Nicotinamide-D-ribonucleotide amidohydrolase, EC 3.5.1.42
   H2O + Nicotinamide ribonucleotide <-> NH3 + Nicotinate ribonucleotide  (cytosol)
   Genes: gva:HMPREF0424_1022

5. Deamino-NAD+ nucleotidohydrolase, EC 3.6.1.22, 3.6.1.9
   Deamido-NAD + H2O <-> Nicotinate ribonucleotide + AMP + 2 H+  (cytosol)
   Genes: poc:NCTC13071_01717

6. Nicotinate Phosphoribosyltransferase, EC 2.4.2.11
   PPi + Nicotinate ribonucleotide <-> PRPP + Niacin  (cytosol)
   Genes: aaxa:NCTC10138_01451 or gva:HMPREF0424_0330

7. Nicotinamidase, EC 3.5.1.19, 3.5.1.4
   Nicotinamide + H2O <-> Niacin + NH3  (cytosol)
   Genes: tep:TepRe1_1603

8. Atp:Nicotinamide-Nucleotide Adenylyltransferase, Nucleus, EC 2.7.7.1, 2.7.7.18
   ATP + Nicotinate ribonucleotide -> PPi + Deamido-NAD  (cytosol)
   Genes: gva:HMPREF0424_1016 or mul:MUL_3692

9. Nad(+) Synthase (Glutamine-Hydrolysing), EC 6.3.5.1
   H2O + ATP + L-Glutamine + Deamido-NAD -> NAD + PPi + AMP + L-Glutamate + 2 H+  (cytosol)
   Genes: gva:HMPREF0424_0887

10. Nicotinate D-ribonucleotide phosphohydrolase, EC 3.1.3.5
   H2O + Nicotinate ribonucleotide -> Nicotinate D-ribonucleoside + Phosphate  (cytosol)
   Genes: bana:BARAN1_0251

11. Nicotinamide ribonucleotide phosphohydrolase, EC 3.1.3.5
   H2O + Nicotinamide ribonucleotide <-> Phosphate + N-Ribosylnicotinamide  (cytosol)
   Genes: bana:BARAN1_0251

12. N-ribosylnicotinamide ribohydrolase, EC 3.2.2.-, 3.2.2.1
   N-Ribosylnicotinamide + H2O -> beta-D-Ribofuranose + H+ + Nicotinamide  (cytosol)
   Genes: gvg:HMPREF0421_21146

Subsystem: Nicotinate and nicotinamide metabolism